Organism: Rattus norvegicus (translated from human by orthology)

Regulation collected from pathway and interaction resources:
- E2f4 regulates transcription of [this gene product] [HTRIdb; PMID 17531812]

Target: Efcab3
Identifier: A0A8I6AI24